L-lysine biosynthesis via DAP pathway in Streptomyces noursei

Class: Amino-acid biosynthesis. Proteins placed by automatic annotation (unreviewed entries).

Sub-pathway: (S)-tetrahydrodipicolinate from L-aspartate
Step 1 of 4: aspartate kinase (EC 2.7.2.4). Genes: ask (SALB_05360, Q0KJ33), AOB60_39705 (A0A2N8P5D9)
  L-aspartate + ATP = 4-phospho-L-aspartate + ADP [RHEA:23776]
Step 2 of 4: aspartate-semialdehyde dehydrogenase (EC 1.2.1.11). Genes: asd (AOB60_39700, A0A2N8P5F2), asd (AOB60_17805, A0A2N8PMU1)
  L-aspartate 4-semialdehyde + phosphate + NADP(+) = 4-phospho-L-aspartate + NADPH + H(+) [RHEA:24284]
Step 3 of 4: 4-hydroxy-tetrahydrodipicolinate synthase (EC 4.3.3.7). Genes: dapA (AOB60_32225, A0A2N8PCB8)
  L-aspartate 4-semialdehyde + pyruvate = (2S,4S)-4-hydroxy-2,3,4,5-tetrahydrodipicolinate + H2O + H(+) [RHEA:34171]
Step 4 of 4: 4-hydroxy-tetrahydrodipicolinate reductase (EC 1.17.1.8). Genes: dapB (AOB60_32250, A0A2N8PC97)
  (S)-2,3,4,5-tetrahydrodipicolinate + NADP(+) + H2O = (2S,4S)-4-hydroxy-2,3,4,5-tetrahydrodipicolinate + NADPH + H(+) [RHEA:35331]
  (S)-2,3,4,5-tetrahydrodipicolinate + NAD(+) + H2O = (2S,4S)-4-hydroxy-2,3,4,5-tetrahydrodipicolinate + NADH + H(+) [RHEA:35323]

Sub-pathway: LL-2,6-diaminopimelate from (S)-tetrahydrodipicolinate (succinylase route)
Step 1 of 3: 2,3,4,5-tetrahydropyridine-2,6-dicarboxylate N-succinyltransferase (EC 2.3.1.117). Genes: dapD (AOB60_14295, A0A2N8PL68)
  (S)-2,3,4,5-tetrahydrodipicolinate + succinyl-CoA + H2O = (S)-2-succinylamino-6-oxoheptanedioate + CoA [RHEA:17325]

Sub-pathway: DL-2,6-diaminopimelate from LL-2,6-diaminopimelate
Step 1 of 1: diaminopimelate epimerase (EC 5.1.1.7). Genes: dapF (AOB60_31965, A0A2N8PC55)
  (2S,6S)-2,6-diaminopimelate = meso-2,6-diaminopimelate [RHEA:15393]

Sub-pathway: L-lysine from DL-2,6-diaminopimelate
Step 1 of 1: diaminopimelate decarboxylase (EC 4.1.1.20). Genes: lysA (AOB60_40715, A0A2N8P780), lysA (AOB60_33985, A0A2N8PD45)
  meso-2,6-diaminopimelate + H(+) = L-lysine + CO2 [RHEA:15101]
